EMBL GEMs Anditalea andensis LY1: genome-scale metabolic model of Anditalea andensis LY1
Built automatically with CarveMe from the RefSeq genome (Machado et al. 2018, PMID 30192979).

The model has 1595 reactions, 1145 metabolites and 732 genes. Metabolites by compartment: cytosol 828, periplasm 164, extracellular space 153.
The model file names no subsystems; reactions are grouped by the subsystem or pathway that their identifiers have in BiGG, VMH, KEGG or MetaCyc, so a group may be only a fragment of its pathway.

Subsystems (reactions, genes):
- Exchange and demand reactions: 155, 0
- Cofactor and Prosthetic Group Biosynthesis: 134, 122
- Cell Envelope Biosynthesis: 120, 38
- Glycerophospholipid metabolism: 104, 14
- Alternate Carbon Metabolism: 97, 84
- Nucleotide Salvage Pathway: 93, 50
- Transport, Inner Membrane: 88, 21
- Transport, Outer Membrane Porin: 66, 4
- Transport: 53, 28
- Membrane Lipid Metabolism: 42, 21
- Arginine and proline metabolism: 31, 25
- Transport, extracellular: 31, 32
- Murein Recycling: 30, 16
- Purine and Pyrimidine Biosynthesis: 23, 23
- Inorganic Ion Transport and Metabolism: 23, 16
- Glycolysis / Gluconeogenesis: 21, 35
- Tyrosine, Tryptophan, and Phenylalanine Metabolism: 20, 24
- Valine, leucine, and isoleucine metabolism: 19, 14
- Methionine Metabolism: 19, 13
- Transport, Outer Membrane: 18, 6
- Lysine metabolism: 16, 9
- Reactions with no subsystem: 16, 11
- Histidine metabolism: 15, 16
- Lipopolysaccharide Biosynthesis / Recycling: 15, 16
- Cysteine Metabolism: 14, 16
- Folate Metabolism: 13, 12
- Amino acids and related molecules: 13, 8
- Threonine and Lysine Metabolism: 12, 14
- Murein Biosynthesis: 12, 6
- Citric Acid Cycle: 11, 15
- Pentose phosphate pathway: 11, 11
- Nitrogen metabolism: 10, 8
- Oxidative Phosphorylation: 9, 16
- Glycine and Serine Metabolism: 8, 10
- Lipids: 7, 7
- Vitamins and Cofactor Biosynthesis: 7, 5
- Pyruvate metabolism: 7, 6
- Alanine and Aspartate Metabolism: 7, 12
- Glutamate metabolism: 7, 12
- Tyrosine metabolism: 6, 4
- Aromatic Compound degradation: 6, 2
- Xylan Metabolism: 6, 4
- NAD Metabolism: 6, 4
- 4 hydroxyphenylacetate catabolism: 5, 3
- Amino Acid Metabolism: 5, 4
- Energy Metabolism: 5, 2
- Anaplerotic Reactions: 5, 6
- Lysine biosynthesis: 4, 3
- Nucleotide Metabolism: 4, 4
- Carbohydrates and related molecules: 4, 3
- Sulfur metabolism: 4, 4
- Methylglyoxal Metabolism: 4, 7
- Aromatic Compounds Degradation, B Ketoadipate pathway: 4, 3
- Pyrimidine metabolism: 4, 3
- Valine, leucine and isoleucine degradation: 4, 2
- Central Metabolism: 4, 8
- Glycine, serine, alanine, and threonine metabolism: 4, 3
- Glyoxylate Metabolism: 4, 2
- Aromatic Acid Breakdown: 3, 2
- Pentose and glucuronate interconversions: 3, 2
- Riboflavin metabolism: 3, 3
- TCA cycle: 3, 6
- Redox Metabolism: 3, 2
- Starch and sucrose metabolism: 3, 3
- Other Amino Acid Metabolism: 3, 2
- Mannan Metabolism: 3, 1
- Galactose metabolism: 3, 1
- Fatty Acid Metabolism: 3, 1
- PHAs Metabolism: 2, 1
- Fatty Acid Degradation: 2, 3
- Propanoate metabolism: 2, 2
- Nucleotides and nucleic acids: 2, 2
- Nucleotides: 2, 3
- Glycerolipid metabolism: 2, 4
- 1 2 Propanediol Catabolism: 2, 0
- Tryptophan metabolism: 2, 3
- Purine metabolism: 2, 1
- Glycine, serine and threonine metabolism: 2, 2
- Alternate Carbon and Nitrogen source, Amines and Polyamines Metabolism: 2, 1
- Folate biosynthesis: 2, 3
- Glucan Metabolism: 2, 2
- Glyoxylate and dicarboxylate metabolism: 2, 3
- Glutathione metabolism: 2, 2
- Fatty acid synthesis: 2, 2
- Laminarine Metabolism: 2, 2
- Biomass and maintenance functions: 2, 3
- Gluconeogenesis: 2, 1
- Ubiquinone and other terpenoid-quinone biosynthesis: 1, 1
- Urea cycle and metabolism of amino groups: 1, 1
- Aminosugars metabolism: 1, 0
- Pyruvate Met: 1, 1
- Coenzymes and prosthetic groups: 1, 1
- IMP Biosynthesis: 1, 2
- Stickland Reaction: 1, 0
- Starch metabolism: 1, 1
- Phenylalanine, tyrosine and tryptophan biosynthesis: 1, 2
- ATP-driven transport: 1, 0
- Transport, ABC system: 1, 0
- UTP/CTP de novo Synthesis: 1, 1
- Tetrahydrobiopterin: 1, 1
- Photosynthesis: 1, 0
- Glycolysis: 1, 2
- One carbon pool by folate: 1, 2
- Membrane Metabolism: 1, 0
- Putative Transporters: 1, 0
- Glycogen Metabolism: 1, 1
- Calvin cycle/Pentose phosphate pathway: 1, 1
- Butanoate metabolism: 1, 2
- Citrate cycle (TCA cycle): 1, 1
- Fatty acid elongation: 1, 2
- Channel-type facilitator: 1, 6
- Respiratory chain: 1, 1
- Terpenoid backbone biosynthesis: 1, 1
- Nicotinate and nicotinamide metabolism: 1, 1
- Other: 1, 0
- Nitrite metabolism: 1, 1
- Homogentisate Pathway: 1, 1
- Respiration: 1, 1
- Vitamin B6 metabolism: 1, 1
- Pyridoxine Metabolism: 1, 1
- Alternate Carbon source: 1, 0
- Fructose and mannose metabolism: 1, 1
- Cofactor Metabolism: 1, 1
- Alanine, aspartate and glutamate metabolism: 1, 0
- SUCC transport: 1, 1
- Lipopolysaccharide biosynthesis: 1, 1
- Cofactor and Prosthetic Group Metabolism: 1, 2
- Thiamine metabolism: 1, 1
- Aromatic Compounds Degradation, Toluene Pathway: 1, 0

Biomass reaction Biomass reaction: 0.000215957 10-Formyltetrahydrofolate + 0.497466 L-Alanine + 0.000215957 S-Adenosyl-L-methionine + 0.286451 L-Arginine + 0.233442 L-Asparagine + 0.233442 L-Aspartate + 52.4155 ATP + 0.00504062 Calcium + 0.00504062 Chloride + 0.000557809 Coenzyme A + 9.68419e-05 Co2+ + 0.129292 CTP + 0.000686609 Cu2+ + 0.0886878 L-Cysteine + 0.0253397 DATP + 0.0261638 DCTP + 0.0261638 DGTP + 0.0253397 DTTP + 0.000215957 Flavin adenine dinucleotide oxidized + 0.00650293 Fe2+ + 0.00756142 Fe3+ + 0.254849 L-Glutamine + 0.254849 L-Glutamate + 0.59329 Glycine + 0.208303 GTP + 47.0666 H2O + 0.0917461 L-Histidine + 0.281354 L-Isoleucine + 0.189029 Potassium + 0.436303 L-Leucine + 0.332324 L-Lysine + 0.148832 L-Methionine + 0.00840103 Magnesium + 0.000215957 5,10-Methylenetetrahydrofolate + 0.000669178 Mn2+ + 9.68419e-05 Menaquinol 8 + 0.00177318 Nicotinamide adenine dinucleotide + 0.000432883 Nicotinamide adenine dinucleotide phosphate + 0.179414 L-Phenylalanine + 0.214074 L-Proline + 0.000215957 Pyridoxal 5'-phosphate + 0.000215957 Riboflavin + 0.208977 L-Serine + 0.004201 Sulfate + 0.000215957 5,6,7,8-Tetrahydrofolate + 0.000215957 Thiamine diphosphate + 0.245675 L-Threonine + 0.0550478 L-Tryptophan + 0.133541 L-Tyrosine + 0.0968419 Undecaprenyl-diphospho-N-acetylmuramoyl-(N-acetylglucosamine)-L-ala-D-glu-meso-2,6-diaminopimeloyl-D-ala-D-ala + 0.139553 UTP + 0.409798 L-Valine + 0.000330231 Zinc => 52.2462 ADP + 52.2462 H+ + 52.242 Phosphate + 0.749462 Diphosphate